One subsystem of AGORA2 Proteus mirabilis AOUC 001, a genome-scale metabolic model of Proteus mirabilis AOUC 001, version 2.01: 3 reactions and 1 gene.
Reactions are grouped by the subsystem they have in other AGORA2 strains.

reaction | equation | compartment | EC | gene rule | PMID
Myo-Inositol 1-Phosphatase | H2O + 1D-myo-inositol 1-phosphate(2-) → myo-inositol + phosphate | cytoplasm | 3.1.3.25 | Proteus_mirabilis_AOUC_001__.RAST.CDS.1167 | -
Myo-Inositol 3-Phosphatase | H2O + 1D-myo-inositol 3-phosphate(2-) → myo-inositol + phosphate | cytoplasm | 3.1.3.25 | Proteus_mirabilis_AOUC_001__.RAST.CDS.1167 | -
Myo-Inositol 4-Phosphatase | H2O + 1D-myo-inositol 4-phosphate(2-) → myo-inositol + phosphate | cytoplasm | 3.1.3.25 | Proteus_mirabilis_AOUC_001__.RAST.CDS.1167 | -

Subsystem: Inositol phosphate metabolism